Gut microbiome atlas model msp_0883: Reactions with no subsystem (part 1 of 3)
Organism: [Clostridium] spiroforme (metagenomic species pangenome msp_0883)
517 reactions.

- 2 Melitose <-> Sucrose + 1F-alpha-D-Galactosylraffinose in the cytosol. Raffinose:raffinose alpha-D-galactosyltransferase (EC 2.4.1.166), no gene assigned.
- NADH + H+ + CoA-disulfide -> NAD + 2 CoA in the cytosol. CoA:NAD+ oxidoreductase (EC 1.8.1.14), no gene assigned.
- Phosphate + PPi -> H2O + Triphosphate in the cytosol. Triphosphate phosphohydrolase (EC 3.6.1.25, 3.6.1.1), no gene assigned.
- ADP + H+ + Triphosphate -> ATP + PPi in the cytosol. ATP:polyphosphate phosphotransferase (EC 2.7.4.1), no gene assigned.
- AMP + H+ + Triphosphate <-> ADP + PPi in the cytosol. adenylate kinase (Inorganic triphosphate) (EC 2.7.4.3), no gene assigned.
- H2O + Adenosine 3-5-bisphosphate -> Phosphate + AMP + H+ in the cytosol. Adenosine 3',5'-bisphosphate 3'(2')-phosphohydrolase (EC 3.1.3.7), no gene assigned.
- H2O + H+ + 2,3-Diaminopropionate -> 2 NH3 + Pyruvate in the cytosol. 2,3-Diaminopropionate ammonia-lyase (EC 4.3.1.15), no gene assigned.
- H2O + Cystathionine <-> NH3 + Pyruvate + Homocysteine in the cytosol. Cystathionine L-homocysteine-lyase (deaminating) (EC 4.4.1.8), no gene assigned.
- Pyruvate + H+ + Lipoamide -> CO2 + S-Acetyldihydrolipoamide in the cytosol. pyruvate:[dihydrolipoyllysine-residue (EC 1.2.4.1), no gene assigned.
- TPP + ALCTT <-> Pyruvate + 2-Hydroxyethyl-ThPP in the cytosol. 2-Acetolactate pyruvate-lyase (carboxylating) (EC 2.2.1.6), no gene assigned.
- CoA + Pyruvate + Oxidizedferredoxin -> CO2 + Acetyl-CoA + H+ + Reducedferredoxin in the cytosol. rxn05938 (EC 1.2.7.1), no gene assigned.
- Acetyl-CoA + Maltose -> CoA + Acetyl-maltose in the cytosol. Acetyl-CoA:maltose O-acetyltransferase (EC 2.3.1.79), no gene assigned.
- Acetyl-CoA + Bekanamycin -> CoA + H+ + N6'-Acetylkanamycin-B in the cytosol. Acetyl-CoA:kanamycin-B N6'-acetyltransferase (EC 2.3.1.82), no gene assigned.
- Acetyl-CoA + Chloramphenicol -> CoA + Chloramphenicol 3-acetate in the cytosol. Acetyl-CoA:chloramphenicol O3-acetyltransferase (EC 2.3.1.28), no gene assigned.
- 14 NADPH + Acetyl-CoA + 20 H+ + 7 Malonyl-CoA -> 6 H2O + 14 NADP + 8 CoA + 7 CO2 + Palmitate in the cytosol. KAS8 (EC 2.3.1.41), no gene assigned.
- 12 NADPH + Acetyl-CoA + 17 H+ + 6 Malonyl-CoA -> 5 H2O + 12 NADP + 7 CoA + 6 CO2 + Myristic acid in the cytosol. b-ketoacyl synthetase (n-C14:0) (EC 2.3.1.41), no gene assigned.
- Acetate + Acyl-CoA <-> Acetyl-CoA + Alkanate in the cytosol. Acyl-CoA:acetate CoA-transferase (EC 2.8.3.8), no gene assigned.
- Acetyl-CoA + beta-D-Galactoside -> CoA + 6-Acetyl-beta-D-galactoside in the cytosol. Acyl-CoA:beta-D-galactoside 6-acetyltransferase (EC 2.3.1.18), no gene assigned.
- Acetyl-CoA + Carboxybiotin-carboxyl-carrier protein -> Malonyl-CoA + Holo-[carboxylase] in the cytosol. Acetyl-CoA:carbon-dioxide ligase (ADP-forming) (EC 6.4.1.2), no gene assigned.
- 10 NADPH + 14 H+ + 5 Malonyl-CoA + Isobutyryl-CoA -> 4 H2O + 10 NADP + 6 CoA + 5 CO2 + fa1 in the cytosol. KAS1 (EC 2.3.1.41), no gene assigned.
- ATP + CoA + H+ + fa1 -> PPi + AMP + fa1coa in the cytosol. FACOAL140(ISO) (EC 6.2.1.3), no gene assigned.
- Glycerol-3-phosphate + 0.1 Palmitoyl-CoA + 0.03 strcoa + 0.03 Myristoyl-CoA + 0.07 fa11coa + 0.17 fa12coa + 0.01 fa1coa + 0.2 fa3coa + 0.34 fa4coa + 0.05 fa6coa <-> CoA + 0.01 1ag3p_BS in the cytosol. G3POA_BS (EC 2.3.1.15), no gene assigned.
- Glycerol-3-phosphate + 0.1 Palmitoyl-CoA + 0.03 strcoa + 0.03 Myristoyl-CoA + 0.07 Iso-C17:0 CoA + 0.17 Anteiso-C17:0 CoA + 0.01 Iso-C14:0 CoA + 0.2 Iso-C15:0 CoA + 0.34 Anteiso-C15:0 CoA + 0.05 Iso-C16:0 CoA <-> CoA + 0.01 1ag3p_BS in the cytosol. glycerol-3-phosphate O-acyltransferase (EC 2.3.1.15), no gene assigned.
- Glycerol-3-phosphate + fa1coa -> CoA + 1-isotetradecanoyl-sn-glycerol 3-phosphate in the cytosol. isotetradecanoyl-glycerol-3-phosphate O-acyltransferase (EC 2.3.1.15), no gene assigned.
- fa1coa + 1-isotetradecanoyl-sn-glycerol 3-phosphate -> CoA + 1,2-diisotetradecanoyl-sn-glycerol 3-phosphate in the cytosol. isotetradecanoyl-1-acylglycerol-3-phosphate O-acyltransferase (EC 2.3.1.51), no gene assigned.
- CTP + 1,2-diisotetradecanoyl-sn-glycerol 3-phosphate <-> PPi + CDP-1,2-diisotetradecanoylglycerol in the cytosol. isotetradecanoyl-phosphatidate cytidylyltransferase (EC 2.7.7.41), no gene assigned.
- L-Serine + CDP-1,2-diisotetradecanoylglycerol -> CMP + H+ + Diisotetradecanoylphosphatidylserine in the cytosol. isotetradecanoyl-CDPdiacylglycerol-serine O-phosphatidyltransferase (EC 2.7.8.8), no gene assigned.
- Glycerol-3-phosphate + CDP-1,2-diisotetradecanoylglycerol -> CMP + Diisotetradecanoylphosphatidylglycerophosphate in the cytosol. isotetradecanoyl-CDPdiacylglycerol:sn-glycerol-3-phosphate 3-phosphatidyltransferase (EC 2.7.8.5), no gene assigned.
- ATP + CoA + H+ + fa1 -> PPi + AMP + Iso-C14:0 CoA in the cytosol. fatty-acid--CoA ligase (Iso-C14:0) (EC 6.2.1.3), no gene assigned.
- 12 NADPH + 17 H+ + 6 Malonyl-CoA + Isovaleryl-CoA -> 5 H2O + 12 NADP + 7 CoA + 6 CO2 + fa11 in the cytosol. KAS11 (EC 2.3.1.41), no gene assigned.
- ATP + CoA + H+ + fa11 -> PPi + AMP + fa11coa in the cytosol. FACOAL170(ISO) (EC 6.2.1.3), no gene assigned.
- Glycerol-3-phosphate + fa11coa -> CoA + 1-isoheptadecanoyl-sn-glycerol 3-phosphate in the cytosol. isoheptadecanoyl-glycerol-3-phosphate O-acyltransferase (EC 2.3.1.15), no gene assigned.
- fa11coa + 1-isoheptadecanoyl-sn-glycerol 3-phosphate -> CoA + 1,2-diisoheptadecanoyl-sn-glycerol 3-phosphate in the cytosol. isoheptadecanoyl-1-acylglycerol-3-phosphate O-acyltransferase (EC 2.3.1.51), no gene assigned.
- CTP + 1,2-diisoheptadecanoyl-sn-glycerol 3-phosphate <-> PPi + CDP-1,2-diisoheptadecanoylglycerol in the cytosol. isoheptadecanoyl-phosphatidate cytidylyltransferase (EC 2.7.7.41), no gene assigned.
- L-Serine + CDP-1,2-diisoheptadecanoylglycerol -> CMP + H+ + Diisoheptadecanoylphosphatidylserine in the cytosol. isoheptadecanoyl-CDPdiacylglycerol-serine O-phosphatidyltransferase (EC 2.7.8.8), no gene assigned.
- Glycerol-3-phosphate + CDP-1,2-diisoheptadecanoylglycerol -> CMP + Diisoheptadecanoylphosphatidylglycerophosphate in the cytosol. isoheptadecanoyl-CDPdiacylglycerol:sn-glycerol-3-phosphate 3-phosphatidyltransferase (EC 2.7.8.5), no gene assigned.
- ATP + CoA + H+ + fa11 -> PPi + AMP + Iso-C17:0 CoA in the cytosol. fatty-acid--CoA ligase (Iso-C17:0) (EC 6.2.1.3), no gene assigned.
- 12 NADPH + 17 H+ + 6 Malonyl-CoA + 2-Methylbutyryl-CoA -> 5 H2O + 12 NADP + 7 CoA + 6 CO2 + fa12 in the cytosol. KAS12 (EC 2.3.1.41), no gene assigned.
- ATP + CoA + H+ + fa12 -> PPi + AMP + fa12coa in the cytosol. FACOAL170(anteiso) (EC 6.2.1.3), no gene assigned.
- Glycerol-3-phosphate + fa12coa -> CoA + 1-anteisoheptadecanoyl-sn-glycerol 3-phosphate in the cytosol. anteisoheptadecanoyl-glycerol-3-phosphate O-acyltransferase (EC 2.3.1.15), no gene assigned.
- fa12coa + 1-anteisoheptadecanoyl-sn-glycerol 3-phosphate -> CoA + 1,2-dianteisoheptadecanoyl-sn-glycerol 3-phosphate in the cytosol. anteisoheptadecanoyl-1-acylglycerol-3-phosphate O-acyltransferase (EC 2.3.1.51), no gene assigned.
- CTP + 1,2-dianteisoheptadecanoyl-sn-glycerol 3-phosphate <-> PPi + CDP-1,2-dianteisoheptadecanoylglycerol in the cytosol. anteisoheptadecanoyl-phosphatidate cytidylyltransferase (EC 2.7.7.41), no gene assigned.
- L-Serine + CDP-1,2-dianteisoheptadecanoylglycerol -> CMP + H+ + Dianteisoheptadecanoylphosphatidylserine in the cytosol. anteisoheptadecanoyl-CDPdiacylglycerol-serine O-phosphatidyltransferase (EC 2.7.8.8), no gene assigned.
- Glycerol-3-phosphate + CDP-1,2-dianteisoheptadecanoylglycerol -> CMP + Dianteisoheptadecanoylphosphatidylglycerophosphate in the cytosol. anteisoheptadecanoyl-CDPdiacylglycerol:sn-glycerol-3-phosphate 3-phosphatidyltransferase (EC 2.7.8.5), no gene assigned.
- ATP + CoA + H+ + fa12 -> PPi + AMP + Anteiso-C17:0 CoA in the cytosol. fatty-acid--CoA ligase (anteiso-C17:0) (EC 6.2.1.3), no gene assigned.
- 10 NADPH + 14 H+ + 5 Malonyl-CoA + Isovaleryl-CoA -> 4 H2O + 10 NADP + 6 CoA + 5 CO2 + fa3 in the cytosol. KAS3 (EC 2.3.1.41), no gene assigned.
- ATP + CoA + H+ + fa3 -> PPi + AMP + fa3coa in the cytosol. FACOAL150(ISO) (EC 6.2.1.3), no gene assigned.
- Glycerol-3-phosphate + fa3coa -> CoA + 1-isopentadecanoyl-sn-glycerol 3-phosphate in the cytosol. isopentadecanoyl-glycerol-3-phosphate O-acyltransferase (EC 2.3.1.15), no gene assigned.
- fa3coa + 1-isopentadecanoyl-sn-glycerol 3-phosphate -> CoA + 1,2-diisopentadecanoyl-sn-glycerol 3-phosphate in the cytosol. isopentadecanoyl-1-acylglycerol-3-phosphate O-acyltransferase (EC 2.3.1.51), no gene assigned.
- CTP + 1,2-diisopentadecanoyl-sn-glycerol 3-phosphate <-> PPi + CDP-1,2-diisopentadecanoylglycerol in the cytosol. isopentadecanoyl-phosphatidate cytidylyltransferase (EC 2.7.7.41), no gene assigned.
- L-Serine + CDP-1,2-diisopentadecanoylglycerol -> CMP + H+ + Diisopentadecanoylphosphatidylserine in the cytosol. isopentadecanoyl-CDPdiacylglycerol-serine O-phosphatidyltransferase (EC 2.7.8.8), no gene assigned.
- Glycerol-3-phosphate + CDP-1,2-diisopentadecanoylglycerol -> CMP + Diisopentadecanoylphosphatidylglycerophosphate in the cytosol. isopentadecanoyl-CDPdiacylglycerol:sn-glycerol-3-phosphate 3-phosphatidyltransferase (EC 2.7.8.5), no gene assigned.
- ATP + CoA + H+ + fa3 -> PPi + AMP + Iso-C15:0 CoA in the cytosol. fatty-acid--CoA ligase (Iso-C15:0) (EC 6.2.1.3), no gene assigned.
- 10 NADPH + 14 H+ + 5 Malonyl-CoA + 2-Methylbutyryl-CoA -> 4 H2O + 10 NADP + 6 CoA + 5 CO2 + fa4 in the cytosol. KAS4 (EC 2.3.1.41), no gene assigned.
- ATP + CoA + H+ + fa4 -> PPi + AMP + fa4coa in the cytosol. FACOAL150(anteiso) (EC 6.2.1.3), no gene assigned.
- Glycerol-3-phosphate + fa4coa -> CoA + 1-anteisopentadecanoyl-sn-glycerol 3-phosphate in the cytosol. anteisopentadecanoyl-glycerol-3-phosphate O-acyltransferase (EC 2.3.1.15), no gene assigned.
- fa4coa + 1-anteisopentadecanoyl-sn-glycerol 3-phosphate -> CoA + 1,2-dianteisopentadecanoyl-sn-glycerol 3-phosphate in the cytosol. anteisopentadecanoyl-1-acylglycerol-3-phosphate O-acyltransferase (EC 2.3.1.51), no gene assigned.
- CTP + 1,2-dianteisopentadecanoyl-sn-glycerol 3-phosphate <-> PPi + CDP-1,2-dianteisopentadecanoylglycerol in the cytosol. anteisopentadecanoyl-phosphatidate cytidylyltransferase (EC 2.7.7.41), no gene assigned.
- L-Serine + CDP-1,2-dianteisopentadecanoylglycerol -> CMP + H+ + Dianteisopentadecanoylphosphatidylserine in the cytosol. anteisopentadecanoyl-CDPdiacylglycerol-serine O-phosphatidyltransferase (EC 2.7.8.8), no gene assigned.
- Glycerol-3-phosphate + CDP-1,2-dianteisopentadecanoylglycerol -> CMP + Dianteisopentadecanoylphosphatidylglycerophosphate in the cytosol. anteisopentadecanoyl-CDPdiacylglycerol:sn-glycerol-3-phosphate 3-phosphatidyltransferase (EC 2.7.8.5), no gene assigned.
- ATP + CoA + H+ + fa4 -> PPi + AMP + Anteiso-C15:0 CoA in the cytosol. fatty-acid--CoA ligase (anteiso-C15:0) (EC 6.2.1.3), no gene assigned.
- 12 NADPH + 17 H+ + 6 Malonyl-CoA + Isobutyryl-CoA -> 5 H2O + 12 NADP + 7 CoA + 6 CO2 + fa6 in the cytosol. KAS6 (EC 2.3.1.41), no gene assigned.
- ATP + CoA + H+ + fa6 -> PPi + AMP + fa6coa in the cytosol. FACOAL160(ISO) (EC 6.2.1.3), no gene assigned.
- Glycerol-3-phosphate + fa6coa -> CoA + 1-isohexadecanoyl-sn-glycerol 3-phosphate in the cytosol. isohexadecanoyl-glycerol-3-phosphate O-acyltransferase (EC 2.3.1.15), no gene assigned.
- fa6coa + 1-isohexadecanoyl-sn-glycerol 3-phosphate -> CoA + 1,2-diisohexadecanoyl-sn-glycerol 3-phosphate in the cytosol. isohexadecanoyl-1-acylglycerol-3-phosphate O-acyltransferase (EC 2.3.1.51), no gene assigned.
- CTP + 1,2-diisohexadecanoyl-sn-glycerol 3-phosphate <-> PPi + CDP-1,2-diisohexadecanoylglycerol in the cytosol. isohexadecanoyl-phosphatidate cytidylyltransferase (EC 2.7.7.41), no gene assigned.
- L-Serine + CDP-1,2-diisohexadecanoylglycerol -> CMP + H+ + Diisohexadecanoylphosphatidylserine in the cytosol. isohexadecanoyl-CDPdiacylglycerol-serine O-phosphatidyltransferase (EC 2.7.8.8), no gene assigned.
- Glycerol-3-phosphate + CDP-1,2-diisohexadecanoylglycerol -> CMP + Diisohexadecanoylphosphatidylglycerophosphate in the cytosol. isohexadecanoyl-CDPdiacylglycerol:sn-glycerol-3-phosphate 3-phosphatidyltransferase (EC 2.7.8.5), no gene assigned.
- ATP + CoA + H+ + fa6 -> PPi + AMP + Iso-C16:0 CoA in the cytosol. fatty-acid--CoA ligase (Iso-C16:0) (EC 6.2.1.3), no gene assigned.
- 11 NADPH + 16 H+ + 6 Malonyl-CoA + 2-Methylbutyryl-CoA <-> 5 H2O + 11 NADP + 7 CoA + 6 CO2 + Fatty acid (Anteiso-C17:1) in the cytosol. b-ketoacyl synthetase (Anteiso-C17:1) (EC 2.3.1.41), no gene assigned.
- ATP + CoA + Fatty acid (Anteiso-C17:1) -> PPi + AMP + Anteiso-C17:1 CoA in the cytosol. fatty-acid--CoA ligase (anteiso-C17:1) (EC 6.2.1.3), no gene assigned.
- 16 NADPH + Acetyl-CoA + 23 H+ + 8 Malonyl-CoA -> 7 H2O + 16 NADP + 9 CoA + 8 CO2 + ocdca in the cytosol. b-ketoacyl synthetase (n-C18:0) (EC 2.3.1.41), no gene assigned.
- ATP + CoA + H+ + ocdca -> PPi + AMP + strcoa in the cytosol. fatty-acid-CoA ligase (octadecanoate transport via vectoral Co-A coupling) (EC 6.2.1.3), no gene assigned.
- strcoa + 1-octadecanoyl-sn-glycerol 3-phosphate -> CoA + 1,2-dioctadecanoyl-sn-glycerol 3-phosphate in the cytosol. stearoyl-1-acylglycerol-3-phosphate O-acyltransferase (EC 2.3.1.51), no gene assigned.
- CTP + 1,2-dioctadecanoyl-sn-glycerol 3-phosphate <-> PPi + CDP-1,2-dioctadecanoylglycerol in the cytosol. CDP-diacylglycerol synthetase (n-C18:0) (EC 2.7.7.41), no gene assigned.
- Glycerol-3-phosphate + CDP-1,2-dioctadecanoylglycerol <-> CMP + Phosphatidylglycerophosphate dioctadecanoyl in the cytosol. Phosphatidylglycerol synthase (n-C18:0) (EC 2.7.8.5), no gene assigned.
- L-Serine + CDP-1,2-dioctadecanoylglycerol -> CMP + H+ + phosphatidylserine dioctadecanoyl in the cytosol. Phosphatidylserine syntase (n-C18:0) (EC 2.7.8.8), no gene assigned.
- 2 H+ + phosphatidylserine dioctadecanoyl <-> CO2 + phosphatidylethanolamine dioctadecanoyl in the cytosol. Phosphatidylserine decarboxylase (n-C18:0) (EC 4.1.1.65), no gene assigned.
- 15 NADPH + Acetyl-CoA + 22 H+ + 8 Malonyl-CoA -> 7 H2O + 15 NADP + 9 CoA + 8 CO2 + octadecenoate in the cytosol. b-ketoacyl synthetase (n-C18:1) (EC 2.3.1.41), no gene assigned.
- ATP + CoA + H+ + octadecenoate -> PPi + AMP + Octadecenoyl-CoA in the cytosol. fatty-acid-CoA ligase (octadecenoate transport via vectoral Co-A coupling) (EC 6.2.1.3), no gene assigned.
- 11 NADPH + 16 H+ + 6 Malonyl-CoA + Isobutyryl-CoA <-> 5 H2O + 11 NADP + 7 CoA + 6 CO2 + Fatty acid (Iso-C16:1) in the cytosol. b-ketoacyl synthetase (Iso-C16:1) (EC 2.3.1.41), no gene assigned.
- ATP + CoA + Fatty acid (Iso-C16:1) -> PPi + AMP + Iso-C16:1 CoA in the cytosol. fatty-acid--CoA ligase (Iso-C16:1) (EC 6.2.1.3), no gene assigned.
- 13 NADPH + Acetyl-CoA + 19 H+ + 7 Malonyl-CoA -> 6 H2O + 13 NADP + 8 CoA + 7 CO2 + hexadecenoate in the cytosol. b-ketoacyl synthetase (n-C16:1) (EC 2.3.1.41), no gene assigned.
- ATP + CoA + H+ + hexadecenoate -> PPi + AMP + Hexadecenoyl-CoA in the cytosol. fatty-acid-CoA ligase (hexadecenoate transport via vectoral Co-A coupling) (EC 6.2.1.3), no gene assigned.
- 11 NADPH + 16 H+ + 6 Malonyl-CoA + Isovaleryl-CoA <-> 5 H2O + 11 NADP + 7 CoA + 6 CO2 + Fatty acid (Iso-C17:1) in the cytosol. b-ketoacyl synthetase (Iso-C17:1) (EC 2.3.1.41), no gene assigned.
- ATP + CoA + Fatty acid (Iso-C17:1) -> PPi + AMP + Iso-C17:1 CoA in the cytosol. fatty-acid--CoA ligase (Iso-C17:1) (EC 6.2.1.3), no gene assigned.
- 54.613 H2O + 59.98 ATP + 0.001787 NAD + 4.5e-05 NADH + 0.000335 NADPH + 0.000112 NADP + 0.000168 CoA + 0.01128 NH3 + 0.000223 FAD + 0.000223 Pyridoxal phosphate + 0.000223 S-Adenosyl-L-methionine + 0.000279 Acetyl-CoA + 0.2557 L-Glutamate + 0.000223 Heme + 0.003008 Mn2+ + 0.5953 Glycine + 0.003008 Zn2+ + 0.4991 L-Alanine + 0.2091 GTP + 0.3334 L-Lysine + 0.2342 L-Aspartate + 0.000223 GSH + 0.00376 Sulfate + 0.2874 L-Arginine + 0.1298 CTP + 0.2557 L-Glutamine + 0.2097 L-Serine + 0.000223 TPP + 0.003008 Cu2+ + 0.1493 L-Methionine + 0.1401 UTP + 0.004512 Ca2+ + 0.05523 L-Tryptophan + 0.18 L-Phenylalanine + 0.134 L-Tyrosine + 3.1e-05 Malonyl-CoA + 9.8e-05 Succinyl-CoA + 0.08899 L-Cysteine + 0.000223 Tetrahydrofolate + 0.004512 Cl- + 0.4378 L-Leucine + 0.02481 dATP + 0.03327 Putrescine + 0.0921 L-Histidine + 0.000223 5-10-Methylenetetrahydrofolate + 0.2148 L-Proline + 0.2342 L-Asparagine + 0.003008 Co2+ + 0.4119 L-Valine + 0.2465 L-Threonine + 0.000223 10-Formyltetrahydrofolate + 0.000223 Chorismate + 0.000223 Riboflavin + 0.02561 dGTP + 0.007519 Mg + 0.006744 Spermidine + 0.2823 L-Isoleucine + 0.000223 5-Methyltetrahydrofolate + 0.02561 dCTP + 0.02481 TTP + 0.000223 Siroheme + 5.5e-05 Bactoprenyl diphosphate + 0.006767 Fe2+ + 0.006767 fe3 + 0.001345 two linked disacharide tripeptide murein units (uncrosslinked, middle of chain) + 0.000605 two disacharide linked murein units, tripeptide crosslinked tetrapeptide (A2pm->D-ala) (middle of chain) + 0.005381 two linked disacharide tetrapeptide murein units (uncrosslinked, middle of chain) + 0.005448 two disacharide linked murein units, tetrapeptide corsslinked tetrapeptide (A2pm->D-ala) (middle of chain) + 0.000673 three disacharide linked murein units (tetrapeptide crosslinked tetrapeptide (A2pm->D-ala) & tetrapeptide corsslinked tetrapeptide (A2pm->D-ala)) (middle of chain) -> 59.81 ADP + 58.8062 Phosphate + 0.7498 PPi + 59.81 H+ + Biomass in the cytosol. Biomass_Bacteria, no gene assigned.
- ATP + H2CO3 + Holo-[carboxylase] <-> ADP + Phosphate + H+ + Carboxybiotin-carboxyl-carrier protein in the cytosol. biotin-carboxyl-carrier-protein:carbon-dioxide ligase (ADP-forming) (EC 6.3.4.14), no gene assigned.
- Acetyl-CoA + D-Glucose -> CoA + 6-Acetyl-D-glucose in the cytosol. D-glucose O-acetyltransferase (EC 2.3.1.79), no gene assigned.
- Acetyl-CoA + Hexanoate <-> Acetate + Hexanoyl-CoA in the cytosol. Acetyl-CoA:hexanoate-CoA transferase (EC 2.8.3.8), no gene assigned.
- Acetyl-CoA + Spermidine -> CoA + H+ + N8-Acetylspermidine in the cytosol. Spermidine acetyltransferase (N8) (EC 2.3.1.57), no gene assigned.
- 2 Acetyl-CoA + Spermine -> 2 CoA + 2 H+ + N1,N12-Diacetylspermine in the cytosol. Spermidine acetyltransferase (spermine) (EC 2.3.1.57), no gene assigned.
- Acetyl-CoA + Histone-L-lysine -> CoA + Acetylhistone in the cytosol. Acetyl-CoA:histone acetyltransferase (EC 2.3.1.48), no gene assigned.
- Acetyl-CoA + Phosphinothricin <-> CoA + N-Acetylphinothricin in the cytosol. acetyl-CoA:phosphinothricin N-acetyltransferase (EC 2.3.1.183), no gene assigned.
- 2 L-Glutamate + Oxidizedferredoxin <-> 2-Oxoglutarate + L-Glutamine + 2 H+ + Reducedferredoxin in the cytosol. L-Glutamate:ferredoxin oxidoreductase (transaminating) (EC 1.4.7.1), no gene assigned.
- 2-Oxoglutarate + 4-Hydroxy-L-glutamate <-> L-Glutamate + 4-Hydroxy-2-oxoglutarate in the cytosol. 4-Hydroxy-L-glutamate:2-oxoglutarate aminotransferase (EC 2.6.1.23, 2.6.1.1), no gene assigned.
- ATP + L-Glutamate + 10-Formyltetrahydrofolate -> ADP + Phosphate + H+ + 10-Formyl-THF-L-glutamate in the cytosol. 10-Formyltetrahydrofolate:L-glutamate ligase (ADP-forming) (EC 6.3.2.12, 6.3.2.17), no gene assigned.
- ATP + L-Glutamate + 10-Formyl-THF-L-glutamate -> ADP + Phosphate + H+ + 10-Formyl-THF-polyglutamate in the cytosol. 10-Formyltetrahydrofolyl L-glutamate:L-glutamate gamma-ligase (EC 6.3.2.17), no gene assigned.
- 2-Oxoglutarate + D-Lysine <-> L-Glutamate + 2-Oxo-6-aminocaproate in the cytosol. D-Lysine:2-oxoglutarate aminotransferase (EC 2.6.1.21), no gene assigned.
- NADPH + CO2 + 2-Oxoglutarate -> NADP + 2 H+ + Oxalosuccinate in the cytosol. Oxalosuccinate:NADP+ oxidoreductase (decarboxylating) (EC 1.1.1.42), no gene assigned.
- NADH + 2-Oxoglutarate + H+ -> NAD + 2-Hydroxyglutarate in the cytosol. rxn11732 (EC 1.1.1.95), no gene assigned.
- NADP + H+ + Reducedferredoxin <-> NADPH + Oxidizedferredoxin in the cytosol. Ferredoxin:NADP+ oxidoreductase (EC 1.18.1.2), no gene assigned.
- 2 Oxidizedferredoxin + H2 -> 2 H+ + 2 Reducedferredoxin in the cytosol. Reduced ferredoxin:H+ oxidoreductase (EC 1.12.7.2), no gene assigned.
- CoA + 2-Oxobutyrate + Oxidizedferredoxin <-> CO2 + H+ + Propionyl-CoA + Reducedferredoxin in the cytosol. 2-oxobutanoate:ferredoxin 2-oxidoreductase (CoA-propionylating) (EC 1.2.7.1, 1.2.7.2), no gene assigned.
- Pyruvate + H+ + Protein N-pros-phosphohistidine -> Phosphoenolpyruvate + Protein histidine in the cytosol. Phosphoenolpyruvate:protein-L-histidine N-pros-phosphotransferase (EC 2.7.3.9), no gene assigned.
- Phosphoenolpyruvate + CDP -> Pyruvate + CTP in the cytosol. CTP:pyruvate O2-phosphotransferase (EC 2.7.1.40), no gene assigned.
- CoA + Pyruvate + FMN + H+ -> CO2 + Acetyl-CoA + FMNH2 in the cytosol. PDH2 (EC 1.2.7.1), no gene assigned.
- 5-10-Methylenetetrahydrofolate + dUMP + FMNH2 <-> FMN + Tetrahydrofolate + dTMP in the cytosol. TMDSf (EC 2.1.1.45), no gene assigned.
- NAD + Tetrahydrofolate -> NADH + 3 H+ + Folate in the cytosol. 5,6,7,8-Tetrahydrofolate:NAD+ oxidoreductase (EC 1.5.1.3), no gene assigned.
- NADP + Tetrahydrofolate -> NADPH + 3 H+ + Folate in the cytosol. 5,6,7,8-Tetrahydrofolate:NADP+ oxidoreductase (EC 1.5.1.3), no gene assigned.
- Pyruvate + dCTP <-> Phosphoenolpyruvate + dCDP in the cytosol. rxn90004 (EC 2.7.1.40), no gene assigned.
- UDP + Phosphoenolpyruvate -> Pyruvate + UTP in the cytosol. UTP:pyruvate O2-phosphotransferase (EC 2.7.1.40), no gene assigned.
- Pyruvate + TTP <-> Phosphoenolpyruvate + dTDP in the cytosol. rxn90005 (EC 2.7.1.40), no gene assigned.
- Phosphoenolpyruvate + IDP -> Pyruvate + ITP in the cytosol. ITP:pyruvate O2-phosphotransferase (EC 2.7.1.40), no gene assigned.
- ITP + D-fructose-6-phosphate -> IDP + D-fructose-1,6-bisphosphate in the cytosol. ITP:D-fructose-6-phosphate 1-phosphotransferase (EC 2.7.1.11), no gene assigned.
- AMP + ITP <-> ADP + IDP in the cytosol. adentylate kinase (ITP) (EC 2.7.4.3), no gene assigned.
- ITP + Sedoheptulose7-phosphate -> IDP + Sedoheptulose 1,7-bisphosphate in the cytosol. ITP:Sedoheptulose 7-phosphate 1-phosphotransferase (EC 2.7.1.11), no gene assigned.
- UTP + D-fructose-6-phosphate -> UDP + D-fructose-1,6-bisphosphate in the cytosol. UTP:D-fructose-6-phosphate 1-phosphotransferase (EC 2.7.1.11), no gene assigned.
- UTP + Sedoheptulose7-phosphate -> UDP + Sedoheptulose 1,7-bisphosphate in the cytosol. UTP:Sedoheptulose 7-phosphate 1-phosphotransferase (EC 2.7.1.11), no gene assigned.
- UTP + N-Acetyl-D-glucosamine1-phosphate <-> PPi + UDP-N-acetyl-D-galactosamine in the cytosol. UDP-N-acetylglucosamine diphosphorylase (EC 2.7.7.23), no gene assigned.
- UDP-N-acetyl-D-galactosamine + D-Glucuronyl-N-acetyl-1,3-beta-D-galactosaminylproteoglycan <-> UDP + N-Acetyl-beta-D-galactosaminyl-1,4-beta-D-glucuronyl-N-acetyl-1,3- beta-D-galactosaminylproteoglycan in the cytosol. UDP-N-acetyl-D-galactosamine:D-glucuronyl-N-acetyl-1,3-beta-D- (EC 2.4.1.175), no gene assigned.
- H2O + UDP-N-acetyl-D-galactosamine -> UMP + N-Acetyl-D-galactosamine 1-phosphate in the cytosol. UDP-N-acetyl-D-galactosamine pyrophosphohydrolase (periplasm) (EC 3.6.1.45), no gene assigned.
- Undecaprenylphosphate + UDP-N-acetylmuramoyl-L-alanyl-D-glutamyl-L-lysyl-D-alanyl-D-alanine <-> UMP + N-acetylmuramoyl-L-alanyl-D-glutamyl-L-lysyl-D-alanyl-D-alanine-diphosphoundecaprenol in the cytosol. UDPMurAc(oyl-L-Ala-D-gamma-Glu-L-Lys-D-Ala-D-Ala):undecaprenyl- (EC 2.7.8.13), no gene assigned.
- UDP-N-acetylglucosamine + N-acetylmuramoyl-L-alanyl-D-glutamyl-L-lysyl-D-alanyl-D-alanine-diphosphoundecaprenol <-> UDP + Undecaprenyl-diphospho-N-acetylmuramoyl-(N-acetylglucosamine)-L-alanyl-D-glutamyl-L-lysyl-D-alanyl-D-alanine in the cytosol. UDP-N-acetylglucosamine-N-acetylmuramyl-(pentapeptide)pyrophosphoryl-undecaprenol N-acetylglucosamine transferase (EC 2.4.1.227), no gene assigned.
- ATP + NH3 + Undecaprenyl-diphospho-N-acetylmuramoyl-(N-acetylglucosamine)-L-alanyl-D-glutamyl-L-lysyl-D-alanyl-D-alanine -> ADP + Phosphate + H+ + Undecaprenyl-diphospho-N-acetylmuramoyl-(N-acetylglucosamine)-L-alanyl-D-glutaminyl-L-lysyl-D-alanyl-D-alanine in the cytosol. Undecaprenyl-diphospho-N-acetylmuramoyl-(N-acetylglucosamine)- (EC 6.3.1.2), no gene assigned.
- CTP + D-fructose-6-phosphate -> CDP + D-fructose-1,6-bisphosphate in the cytosol. CTP:D-fructose-6-phosphate 1-phosphotransferase (EC 2.7.1.11), no gene assigned.
- CTP + Sedoheptulose7-phosphate -> CDP + Sedoheptulose 1,7-bisphosphate in the cytosol. CTP:Sedoheptulose 7-phosphate 1-phosphotransferase (EC 2.7.1.11), no gene assigned.
- CTP + N-Acylneuraminate -> PPi + CMP-N-acylneuraminate in the cytosol. CTP:N-acylneuraminate cytidylyltransferase (EC 2.7.7.43), no gene assigned.
- CTP + 1,2-didodecanoyl-sn-glycerol 3-phosphate <-> PPi + CDP-1,2-didodecanoylglycerol in the cytosol. CDP-diacylglycerol synthetase (n-C12:0) (EC 2.7.7.41), no gene assigned.
- Glycerol-3-phosphate + CDP-1,2-didodecanoylglycerol <-> CMP + Phosphatidylglycerophosphate didodecanoyl in the cytosol. Phosphatidylglycerol synthase (n-C12:0) (EC 2.7.8.5), no gene assigned.
- L-Serine + CDP-1,2-didodecanoylglycerol -> CMP + H+ + phosphatidylserine didodecanoyl in the cytosol. Phosphatidylserine syntase (n-C12:0) (EC 2.7.8.8), no gene assigned.
- 2 H+ + phosphatidylserine didodecanoyl <-> CO2 + phosphatidylethanolamine didodecanoyl in the cytosol. Phosphatidylserine decarboxylase (n-C12:0) (EC 4.1.1.65), no gene assigned.
- CTP + 1,2-ditetradecanoyl-sn-glycerol 3-phosphate <-> PPi + CDP-1,2-ditetradecanoylglycerol in the cytosol. CDP-diacylglycerol synthetase (n-C14:0) (EC 2.7.7.41), no gene assigned.
- Glycerol-3-phosphate + CDP-1,2-ditetradecanoylglycerol <-> CMP + Phosphatidylglycerophosphate ditetradecanoyl in the cytosol. Phosphatidylglycerol synthase (n-C14:0) (EC 2.7.8.5), no gene assigned.
- L-Serine + CDP-1,2-ditetradecanoylglycerol -> CMP + H+ + phosphatidylserine ditetradecanoyl in the cytosol. Phosphatidylserine syntase (n-C14:0) (EC 2.7.8.8), no gene assigned.
- 2 H+ + phosphatidylserine ditetradecanoyl <-> CO2 + phosphatidylethanolamine ditetradecanoyl in the cytosol. Phosphatidylserine decarboxylase (n-C14:0) (EC 4.1.1.65), no gene assigned.
- CTP + 1,2-ditetradec-7-enoyl-sn-glycerol 3-phosphate <-> PPi + CDP-1,2-ditetradec-7-enoylglycerol in the cytosol. CDP-diacylglycerol synthetase (n-C14:1) (EC 2.7.7.41), no gene assigned.
- Glycerol-3-phosphate + CDP-1,2-ditetradec-7-enoylglycerol <-> CMP + Phosphatidylglycerophosphate ditetradec-7-enoyl in the cytosol. Phosphatidylglycerol synthase (n-C14:1) (EC 2.7.8.5), no gene assigned.
- L-Serine + CDP-1,2-ditetradec-7-enoylglycerol -> CMP + H+ + phosphatidylserine ditetradec-7-enoyl in the cytosol. Phosphatidylserine syntase (n-C14:1) (EC 2.7.8.8), no gene assigned.
- 2 H+ + phosphatidylserine ditetradec-7-enoyl <-> CO2 + phosphatidylethanolamine ditetradec-7-enoyl in the cytosol. Phosphatidylserine decarboxylase (n-C14:1) (EC 4.1.1.65), no gene assigned.
- CTP + 1,2-dihexadecanoyl-sn-glycerol 3-phosphate <-> PPi + CDP-1,2-dihexadecanoylglycerol in the cytosol. CDP-diacylglycerol synthetase (n-C16:0) (EC 2.7.7.41), no gene assigned.
- Glycerol-3-phosphate + CDP-1,2-dihexadecanoylglycerol -> CMP + Phosphatidylglycerophosphate dihexadecanoyl in the cytosol. Phosphatidylglycerol synthase (n-C16:0) (EC 2.7.8.5), no gene assigned.
- L-Serine + CDP-1,2-dihexadecanoylglycerol -> CMP + H+ + phosphatidylserine dihexadecanoyl in the cytosol. Phosphatidylserine syntase (n-C16:0) (EC 2.7.8.8), no gene assigned.
- 2 H+ + phosphatidylserine dihexadecanoyl <-> CO2 + phosphatidylethanolamine dihexadecanoyl in the cytosol. Phosphatidylserine decarboxylase (n-C16:0) (EC 4.1.1.65), no gene assigned.
- CTP + 1,2-dihexadec-9-enoyl-sn-glycerol 3-phosphate <-> PPi + CDP-1,2-dihexadec-9-enoylglycerol in the cytosol. CDP-diacylglycerol synthetase (n-C16:1) (EC 2.7.7.41), no gene assigned.
- Glycerol-3-phosphate + CDP-1,2-dihexadec-9-enoylglycerol <-> CMP + Phosphatidylglycerophosphate dihexadec-9-enoyl in the cytosol. Phosphatidylglycerol synthase (n-C16:1) (EC 2.7.8.5), no gene assigned.
- L-Serine + CDP-1,2-dihexadec-9-enoylglycerol -> CMP + H+ + phosphatidylserine dihexadec-9-enoyl in the cytosol. Phosphatidylserine syntase (n-C16:1) (EC 2.7.8.8), no gene assigned.
- 2 H+ + phosphatidylserine dihexadec-9-enoyl <-> CO2 + phosphatidylethanolamine dihexadec-9enoyl in the cytosol. Phosphatidylserine decarboxylase (n-C16:1) (EC 4.1.1.65), no gene assigned.
- CTP + 1,2-dioctadec-11-enoyl-sn-glycerol 3-phosphate <-> PPi + CDP-1,2-dioctadec-11-enoylglycerol in the cytosol. CDP-diacylglycerol synthetase (n-C18:1) (EC 2.7.7.41), no gene assigned.
- Glycerol-3-phosphate + CDP-1,2-dioctadec-11-enoylglycerol <-> CMP + Phosphatidylglycerophosphate dioctadec-11-enoyl in the cytosol. Phosphatidylglycerol synthase (n-C18:1) (EC 2.7.8.5), no gene assigned.
- L-Serine + CDP-1,2-dioctadec-11-enoylglycerol -> CMP + H+ + phosphatidylserine dioctadec-11-enoyl in the cytosol. Phosphatidylserine syntase (n-C18:1) (EC 2.7.8.8), no gene assigned.
- 2 H+ + phosphatidylserine dioctadec-11-enoyl <-> CO2 + phosphatidylethanolamine dioctadec-11-enoyl in the cytosol. Phosphatidylserine decarboxylase (n-C18:1) (EC 4.1.1.65), no gene assigned.
- CTP + flavodoxin (reduced) <-> H2O + dCTP + flavodoxin (oxidized) in the cytosol. ribonucleoside-triphosphate reductase (CTP) (flavodoxin), no gene assigned.
- NADPH + H+ + flavodoxin (oxidized) <-> NADP + flavodoxin (reduced) in the cytosol. flavodoxin reductase (NADPH) (EC 1.18.1.2), no gene assigned.
- ATP + flavodoxin (reduced) <-> H2O + dATP + flavodoxin (oxidized) in the cytosol. ribonucleoside-triphosphate reductase (ATP) (flavodoxin), no gene assigned.
- H+ + dATP + 3-Phosphoglycerate <-> dADP + 1,3-Bisphospho-D-glycerate in the cytosol. rxn90003 (EC 2.7.2.3), no gene assigned.
- H+ + 3-Phosphoglycerate + dGTP <-> 1,3-Bisphospho-D-glycerate + dGDP in the cytosol. rxn90002 (EC 2.7.2.3), no gene assigned.
- CTP + Mevalonic acid -> CDP + 5-phosphomevalonate in the cytosol. mevalonate kinase (ctp) (EC 2.7.1.36), no gene assigned.
- CTP + L-Cysteine + 4-phosphopantothenate -> Phosphate + H+ + CDP + (R)-4'-Phosphopantothenoyl-L-cysteine in the cytosol. phosphopantothenate-cysteine ligase (EC 6.3.2.5), no gene assigned.
- 2-Oxobutyrate + 2-Hydroxyethyl-ThPP -> TPP + 2-Aceto-2-hydroxybutanoate in the cytosol. (S)-2-Aceto-2-hydroxybutanoate pyruvate-lyase (carboxylating) (EC 2.2.1.6), no gene assigned.
- TPP + D-Xylulose5-phosphate <-> Glyceraldehyde3-phosphate + 2-(1,2-Dihydroxyethyl)-TPP in the cytosol. D-xylulose-5-phosphate:thiamin diphosphate (EC 2.2.1.1, 2.2.1.3), no gene assigned.
- TPP + Sedoheptulose7-phosphate <-> ribose-5-phosphate + 2-(1,2-Dihydroxyethyl)-TPP in the cytosol. D-Sedoheptulose-7-phosphate:thiamin diphosphate (EC 2.2.1.1), no gene assigned.
- 2 H2O + TPP -> 2 Phosphate + 2 H+ + Thiamin in the cytosol. thiamin diphosphatase, extracellular (EC 3.1.3.2), no gene assigned.
- ATP + D-Fructose -> ADP + D-fructose-6-phosphate in the cytosol. ATP:D-fructose 6-phosphotransferase (EC 2.7.1.1, 2.7.1.4), no gene assigned.
- PPi + D-fructose-6-phosphate -> Phosphate + H+ + D-fructose-1,6-bisphosphate in the cytosol. Pyrophosphate:D-fructose-6-phosphate 1-phosphotransferase (EC 2.7.1.90), no gene assigned.
- D-glucose-6-phosphate <-> D-fructose-6-phosphate in the cytosol. D-Glucose-6-phosphate ketol-isomerase (EC 5.3.1.9), no gene assigned.
- D-mannose-6-phosphate <-> D-fructose-6-phosphate in the cytosol. D-Mannose-6-phosphate ketol-isomerase (EC 5.3.1.8), no gene assigned.
- NADP + trans-1,2-Dihydrobenzene-1,2-diol -> NADPH + H+ + Catechol in the cytosol. trans-1,2-dihydrobenzene-1,2-diol:NADP+ oxidoreductase (EC 1.3.1.20), no gene assigned.
- H2O + Glycerophosphodiester -> Alcohol + Glycerol-3-phosphate in the cytosol. Glycerophosphodiester glycerophosphohydrolase (EC 3.1.4.46), no gene assigned.
- H2O + Alcohol + R-S-S-R -> 2 RSH + ROOH in the cytosol. thiol-containing-reductant:hydroperoxide oxidoreductase (EC 1.11.1.15), no gene assigned.
- 2 RSH + ROOH <-> H2O + ROH + R-S-S-R in the cytosol. thiol-containing-reductant:hydroperoxide oxidoreductase (EC 1.11.1.15), no gene assigned.
- Glycerol-3-phosphate + Dodecanoyl-ACP -> ACP + 1-dodecanoyl-sn-glycerol 3-phosphate in the cytosol. glycerol-3-phosphate acyltransferase (C12:0) (EC 2.3.1.15), no gene assigned.